Nitrogen metabolism in Aquimarina latercula DSM 2041
Subsystem of EMBL GEMs Aquimarina latercula DSM 2041, a genome-scale metabolic model of Aquimarina latercula DSM 2041. It holds 7 reactions and 6 genes.
The model file names no subsystems; reactions are grouped by the subsystem or pathway that their identifiers have in BiGG, VMH, KEGG or MetaCyc, so a group may be only a fragment of its pathway.

1. Allantoinase (ALLTN), EC 3.5.2.5
   Allantoin + H2O -> Allantoate + H+  (cytosol)
   Genes: WP_027394858.1 or WP_027395622.1

2. GLYCL 2 (GLYCL_2), EC 2.1.2.10
   CO2 + 5,10-Methylenetetrahydrofolate + NADH + Ammonium -> Glycine + NAD+ + 5,6,7,8-Tetrahydrofolate  (cytosol)
   Genes: WP_027391246.1

3. Carboxylic acid dissociation (H2CO3D)
   CO2 + H2O <-> Carbonic acid  (cytosol)
   Genes: WP_035086035.1

4. Ferredoxin-nitrate reductase (NAR_syn), EC 1.7.7.2
   2 H+ + Nitrate + 2 Reduced ferredoxin -> H2O + Nitrite + 2 Oxidized ferredoxin  (cytosol)
   Genes: WP_027394084.1

5. Nitrite Reductase (Ubiquinole-8, periplasm) (NTRIR3pp)
   3 Ubiquinol-8 [cytosol] + 2 H+ [periplasm] + Nitrite [periplasm] -> 3 Ubiquinone-8 [cytosol] + 2 H2O [periplasm] + Ammonium [periplasm]

6. Nitrite Reductase (Menaquinole-8, periplasm) (NTRIR4pp)
   3 Menaquinol 8 [cytosol] + 2 H+ [periplasm] + Nitrite [periplasm] -> 3 Menaquinone 8 [cytosol] + 2 H2O [periplasm] + Ammonium [periplasm]

7. Ureidoglycolate hydrolase (UGLYCH), EC 3.5.3.19
   2 H+ + H2O + (-)-Ureidoglycolate -> CO2 + Glyoxylate + 2 Ammonium  (cytosol)
   Genes: WP_027395619.1

Genes: WP_027394858.1, WP_027395622.1, WP_027391246.1, WP_035086035.1, WP_027394084.1, WP_027395619.1